Clusters of the STRING functional association network
Organism: Auxenochlorella protothecoides

Mixed, incl. Mitochondrial transcription initiation, and Adenylylsulfatase activity: F751_3431, F751_2291, F751_0602, F751_1448, F751_0635, F751_4115
Mixed, incl. ANK repeat, and Leucine-rich repeat, typical subtype: F751_0052, F751_4252, F751_6432, F751_0444, F751_3365, F751_1083, F751_1127, F751_6018, F751_0938, F751_6892, F751_0208, F751_0210, F751_5146, F751_3109, F751_2304, F751_2388, F751_3754, F751_1990, F751_6156, F751_3997, F751_5991, F751_0495, F751_2565, F751_1421, F751_4827, F751_2663, F751_2664, F751_2667, F751_2136, F751_4917, F751_5876, F751_1271, F751_1275, F751_4484, F751_4580, F751_4135, F751_6605, F751_5667, F751_2787, F751_5949, F751_5252, F751_3868, F751_5289, F751_0277, F751_3488, F751_6311, F751_4354, F751_5467, F751_5469, F751_5506, F751_3258, F751_1605
Mixed, incl. Mediator complex, and Ribosomal protein L23: F751_0003, MED6, F751_5561, F751_0370, F751_3400, F751_4392, F751_1373, F751_3204, F751_1950, F751_2479, F751_2505, F751_0850, F751_5459, F751_0384, F751_4156
Mediator complex, and Phosphatidate (PA) phosphatase-related: F751_0003, MED6, F751_5561, F751_1373, F751_3204, F751_1950, F751_2479, F751_2505, F751_0850, F751_5459
Core mediator complex: F751_0003, MED6, F751_1373, F751_1950, F751_2479
Mixed, incl. ANK repeat, and G alpha (12/13) signalling events: F751_0052, F751_6432, F751_0444, F751_1083, F751_6018, F751_0938, F751_6892, F751_0208, F751_0210, F751_5146, F751_3109, F751_2304, F751_2388, F751_1990, F751_6156, F751_3997, F751_5991, F751_0495, F751_2565, F751_1421, F751_2663, F751_2664, F751_2136, F751_4917, F751_1271, F751_1275, F751_4484, F751_4580, F751_6605, F751_5667, F751_2787, F751_5949, F751_5252, F751_3868, F751_5289, F751_0277, F751_3488, F751_6311, F751_4354, F751_5467, F751_5469, F751_1605
Mixed, incl. Post-transcriptional gene silencing, and SAGA-type complex: F751_6442, F751_0379, F751_3303, F751_0912, F751_0913, F751_5028, F751_3090, F751_3120, F751_3760, F751_3960, F751_0869, F751_0481, F751_2433, F751_2480, F751_2519, F751_2555, F751_2562, F751_1424, F751_2717, F751_5863, F751_4455, F751_5642, F751_2744, F751_2746, F751_3496, F751_6471, F751_1613, F751_1627
Mixed, incl. SAGA-type complex, and Para-hydroxybenzoic acid efflux pump subunit AaeB/fusaric acid resistance protein: F751_0379, F751_3303, F751_0912, F751_0913, F751_5028, F751_3090, F751_3120, F751_3760, F751_3960, F751_0481, F751_2562, F751_5863, F751_4455, F751_5642, F751_6471
Mixed, incl. SAGA-type complex, and Phox homology: F751_0379, F751_3303, F751_0913, F751_5028, F751_3760, F751_3960, F751_0481, F751_5863, F751_5642, F751_6471
SAGA-type complex, and RNA polymerase I preinitiation complex assembly: F751_3303, F751_0481, F751_5863, F751_5642, F751_6471
Mixed, incl. ANK repeat, and G alpha (12/13) signalling events: F751_0052, F751_6432, F751_0444, F751_1083, F751_6018, F751_0938, F751_6892, F751_0208, F751_0210, F751_5146, F751_3109, F751_2304, F751_2388, F751_1990, F751_6156, F751_3997, F751_5991, F751_2565, F751_1421, F751_2663, F751_2136, F751_4917, F751_1271, F751_1275, F751_4484, F751_4580, F751_6605, F751_5667, F751_2787, F751_5949, F751_0277, F751_3488, F751_6311, F751_4354, F751_5467, F751_1605
Mixed, incl. Ski complex, and SecA motor DEAD: F751_6442, F751_0869, F751_2433, F751_2480, F751_2519, F751_2555, F751_2717, F751_2744, F751_2746, F751_3496, F751_1613, F751_1627
Ski complex, and Intercellular transport: F751_2480, F751_2519, F751_2555, F751_2744, F751_2746, F751_3496
Lysine-acetylated histone binding, and Histone H4-R3 methylation: F751_0520, F751_0707, F751_3579, F751_1667, F751_5759
Mixed, incl. ANK repeat, and G alpha (12/13) signalling events: F751_6432, F751_0444, F751_1083, F751_6018, F751_0938, F751_0208, F751_0210, F751_5146, F751_3109, F751_2304, F751_2388, F751_1990, F751_6156, F751_3997, F751_2565, F751_1421, F751_2663, F751_2136, F751_4917, F751_1275, F751_4484, F751_4580, F751_6605, F751_5667, F751_2787, F751_5949, F751_0277, F751_3488, F751_4354, F751_1605
Mixed, incl. Heparin binding, and Lupus La protein: F751_2827, F751_5038, F751_1683, F751_5971, F751_3622, F751_4462, F751_5620
Lagging Strand Synthesis, and Error-prone translesion synthesis: F751_0448, F751_2963, F751_3292, F751_3413, F751_1049, F751_1341, F751_1352, F751_1353, F751_1388, F751_5043, F751_5051, F751_2265, F751_3741, F751_1740, F751_1873, F751_1889, F751_5970, F751_2501, F751_2638, F751_4656, F751_4724, F751_6621, F751_4945, F751_4532, F751_6056, F751_5355, F751_5726, F751_6358, F751_4343, F751_4055, F751_4080, F751_6509, F751_6534, F751_3702, F751_3709
Lagging Strand Synthesis, and Epsilon DNA polymerase complex: F751_0448, F751_2963, F751_3413, F751_1049, F751_1341, F751_1388, F751_5043, F751_2265, F751_3741, F751_1740, F751_5970, F751_2501, F751_2638, F751_4656, F751_4724, F751_6621, F751_4945, F751_4532, F751_6056, F751_5355, F751_5726, F751_6358, F751_4055, F751_4080, F751_6509, F751_6534, F751_3702, F751_3709
Polymerase switching, and Epsilon DNA polymerase complex: F751_0448, F751_2963, F751_3413, F751_1049, F751_2265, F751_5970, F751_2501, F751_4656, F751_4724, F751_6621, F751_4945, F751_4532, F751_5355, F751_5726, F751_6358, F751_4055, F751_4080, F751_6534, F751_3709
DNA replication factor C complex, and PCNA complex: F751_1049, F751_2265, F751_5970, F751_2501, F751_4724, F751_5355, F751_6358, F751_4055, F751_4080, F751_6534
DNA replication factor C complex: F751_1049, F751_2265, F751_5970, F751_4055, F751_6534
DNA replication initiation: F751_0448, F751_2963, F751_6621, F751_4945, F751_4532, F751_5726, F751_3709
Mixed, incl. ANK repeat, and G alpha (12/13) signalling events: F751_6432, F751_0444, F751_1083, F751_0938, F751_0208, F751_0210, F751_5146, F751_3109, F751_2304, F751_2388, F751_1990, F751_6156, F751_3997, F751_2565, F751_4917, F751_1275, F751_4484, F751_4580, F751_6605, F751_5667, F751_5949, F751_0277, F751_3488, F751_4354, F751_1605
Delta DNA polymerase complex: F751_1341, F751_1740, F751_6056, F751_6509, F751_3702
Zeta DNA polymerase complex, and impB/mucB/samB family: F751_1352, F751_1353, F751_1873, F751_1889, F751_4343
Mixed, incl. G alpha (12/13) signalling events, and Protein of unknown function DUF3611: F751_6432, F751_0444, F751_1083, F751_0938, F751_0208, F751_0210, F751_3109, F751_2304, F751_1990, F751_6156, F751_3997, F751_2565, F751_4917, F751_4484, F751_4580, F751_6605, F751_5667, F751_0277, F751_3488, F751_1605
Activation of the pre-replicative complex, and GINS complex: F751_0171, F751_0085, F751_3175, F751_3202, MCM7, F751_1891, F751_1953, F751_3927, F751_0580, F751_6231, F751_6232, F751_4655, F751_4964, F751_2031, F751_5864, F751_4450, F751_4474, F751_4550, F751_6082, F751_5924, F751_5272, F751_5909, F751_5722, F751_4309, F751_4359, F751_3268
Activation of the pre-replicative complex: F751_0085, F751_3175, F751_3202, MCM7, F751_1891, F751_1953, F751_0580, F751_6232, F751_2031, F751_5864, F751_4450, F751_4550, F751_5272, F751_5909, F751_5722, F751_3268
MCM domain, and DNA replication origin binding: F751_0085, F751_3175, MCM7, F751_1891, F751_1953, F751_5864, F751_4450, F751_4550, F751_5909, F751_5722
Mixed, incl. Protein of unknown function DUF3611, and ANK repeat: F751_6432, F751_0444, F751_0210, F751_3109, F751_2304, F751_1990, F751_6156, F751_3997, F751_2565, F751_4917, F751_4484, F751_1605
MCM domain: F751_0085, MCM7, F751_1953, F751_4450, F751_5909
Mixed, incl. Protein of unknown function DUF3611, and Protein of unknown function (DUF1517): F751_0444, F751_2304, F751_1990, F751_3997, F751_2565, F751_4917
Origin recognition complex: F751_3202, F751_0580, F751_2031, F751_5272, F751_3268
GINS complex, and Replication fork arrest: F751_4655, F751_4474, F751_6082, F751_5924, F751_4309, F751_4359
DNA Double-Strand Break Repair, and Mismatch Repair: F751_0186, F751_4205, F751_0449, F751_0450, F751_6429, F751_6454, F751_3436, F751_3459, F751_4390, F751_5820, F751_6762, F751_6831, F751_6857, F751_0232, F751_1334, F751_5016, F751_3039, F751_3125, F751_3129, F751_3210, F751_3236, F751_3237, F751_2328, F751_2423, F751_1690, F751_1895, F751_1896, F751_1947, F751_1960, F751_6095, F751_3942, F751_0560, F751_2623, F751_2625, F751_4797, F751_2082, F751_0706, F751_0737, FEN1, F751_1289, F751_4519, F751_1217, F751_1243, F751_6591, F751_2729, F751_5419, F751_5942, F751_5200, F751_5249, F751_5254, F751_1533, F751_0285, F751_0287, F751_0294, F751_6360, F751_3512
HDR through Homologous Recombination (HRR) or Single Strand Annealing (SSA), and DNA damage sensor activity: F751_0186, F751_4205, F751_6429, F751_6454, F751_3436, F751_3459, F751_4390, F751_5820, F751_6762, F751_6831, F751_6857, F751_0232, F751_1334, F751_5016, F751_3125, F751_3210, F751_2328, F751_2423, F751_1690, F751_1895, F751_1947, F751_6095, F751_3942, F751_0560, F751_2623, F751_2625, F751_4797, F751_2082, F751_0706, F751_1289, F751_4519, F751_6591, F751_5419, F751_5200, F751_5249, F751_5254, F751_1533, F751_0285, F751_0287, F751_0294, F751_3512
HDR through Homologous Recombination (HRR), and DNA damage sensor activity: F751_0186, F751_4205, F751_6429, F751_3436, F751_3459, F751_5820, F751_6831, F751_6857, F751_0232, F751_3125, F751_3210, F751_2328, F751_1690, F751_1895, F751_1947, F751_6095, F751_0560, F751_2623, F751_2625, F751_4797, F751_2082, F751_0706, F751_4519, F751_6591, F751_5200, F751_5249, F751_5254, F751_1533, F751_0285, F751_0287, F751_0294, F751_3512
HDR through Homologous Recombination (HRR), and Mismatched DNA binding: F751_0186, F751_4205, F751_3436, F751_3459, F751_6831, F751_6857, F751_0232, F751_3125, F751_3210, F751_2328, F751_1895, F751_6095, F751_0560, F751_2623, F751_2625, F751_4797, F751_2082, F751_0706, F751_4519, F751_5200, F751_5249, F751_5254, F751_1533, F751_0285, F751_0287, F751_3512
Homologous DNA Pairing and Strand Exchange, and Double-strand break repair via synthesis-dependent strand annealing: F751_0186, F751_4205, F751_3436, F751_3459, F751_6831, F751_6857, F751_0232, F751_3210, F751_2328, F751_1895, F751_0560, F751_4797, F751_4519, F751_5200, F751_5254, F751_1533, F751_0285, F751_3512
Crossover junction endodeoxyribonuclease activity, and Replication fork reversal: F751_1895, F751_0560, F751_4519, F751_5200, F751_0285
